Organism: Davidia involucrata
Source: MapMan bin assignment (PLAZA 5.0)

Genes assigned to this bin (15):
Dinv09047, Dinv13041, Dinv13432, Dinv14010, Dinv14012, Dinv24208, Dinv28088, Dinv31207, Dinv32088, Dinv32909, Dinv41568, Dinv43502, Dinv44553, Dinv44554, Dinv44746

MapMan bin: Cell wall organisation > cell wall proteins > hydroxyproline-rich glycoprotein activities > arabinogalactan-protein activities > Xylogen-type arabinogalactan protein (XYP/XYLP)
Identifier: 21.4.1.1.4
Parent bin: Cell wall organisation > cell wall proteins > hydroxyproline-rich glycoprotein activities > arabinogalactan-protein activities
